One subsystem of AGORA2 Clostridium saudiense JCC, a genome-scale metabolic model of Clostridium saudiense JCC, version 2.01: 8 reactions and 4 genes.

- Acetyl-CoA + Butanoyl-CoA <=> 3-Oxohexanoyl-CoA + Coenzyme A in the cytosol. acetyl-CoA C-acyltransferase (butanoyl-CoA) (r) (EC 2.3.1.16), encoded by Clostridium_saudiense_JCC.RAST.CDS.2233 or Clostridium_saudiense_JCC.RAST.CDS.2233.
- Acetyl-CoA + Hexanoyl-CoA (n-C6:0CoA) <=> 3-Oxooctanoyl-CoA + Coenzyme A in the cytosol. acetyl-CoA C-acyltransferase (hexanoyl-CoA) (r) (EC 2.3.1.16), encoded by Clostridium_saudiense_JCC.RAST.CDS.2233.
- Acetyl-CoA + Octanoyl-CoA (n-C8:0CoA) <=> 3-Oxodecanoyl-CoA + Coenzyme A in the cytosol. acetyl-CoA C-acyltransferase (octanoyl-CoA) (r) (EC 2.3.1.16), encoded by Clostridium_saudiense_JCC.RAST.CDS.2233.
- Acetyl-CoA + Decanoyl-CoA (n-C10:0CoA) <=> 3-Oxododecanoyl-CoA + Coenzyme A in the cytosol. acetyl-CoA C-acyltransferase (decanoyl-CoA) (r) (EC 2.3.1.16), encoded by Clostridium_saudiense_JCC.RAST.CDS.2233.
- Acetyl-CoA + Dodecanoyl-CoA (n-C12:0CoA) <=> 3-Oxotetradecanoyl-CoA + Coenzyme A in the cytosol. acetyl-CoA C-acyltransferase (dodecanoyl-CoA) (r) (EC 2.3.1.16), encoded by Clostridium_saudiense_JCC.RAST.CDS.2233.
- Acetyl-CoA + Tetradecanoyl-CoA (n-C14:0CoA) <=> 3-oxopalmitoyl-CoA(4-) + Coenzyme A in the cytosol. acetyl-CoA C-acyltransferase (tetradecanoyl-CoA) (r) (EC 2.3.1.16), encoded by Clostridium_saudiense_JCC.RAST.CDS.2233.
- acyl carrier protein + Acetyl-CoA <=> Acetyl-ACP + Coenzyme A in the cytosol. Acetyl Coenzyme A Acp Transacylase (EC 2.3.1.38), encoded by Clostridium_saudiense_JCC.RAST.CDS.2538 and Clostridium_saudiense_JCC.RAST.CDS.2543.
- acyl carrier protein + Malonyl-CoA <=> Coenzyme A + Malonyl-[acyl-carrier protein] in the cytosol. Malonyl Coenzyme A-Acp Transacylase (EC 2.3.1.85), encoded by Clostridium_saudiense_JCC.RAST.CDS.2540.

Subsystem: Fatty acid oxidation